Organism: Trifolium pratense
Source: MapMan bin assignment (PLAZA 5.0)

Genes assigned to this bin (3):
- TPR.G31754
- TPR.G12690
- TPR.G12664

MapMan bin: Lipid metabolism > glycerolipid biosynthesis > phosphatidate > mitochondrial lysophosphatidate biosynthesis > glycerol-3-phosphate acyltransferase (GPAT1-3)
Identifier: 5.2.1.3.1
Parent bin: Lipid metabolism > glycerolipid biosynthesis > phosphatidate > mitochondrial lysophosphatidate biosynthesis
